One subsystem of EMBL GEMs Devosia psychrophila Cr7 05, a genome-scale metabolic model of Devosia psychrophila Cr7 05: 53 reactions and 18 genes.
The model file names no subsystems; reactions are grouped by the subsystem or pathway that their identifiers have in BiGG, VMH, KEGG or MetaCyc, so a group may be only a fragment of its pathway.

reaction | equation | compartment | EC | gene rule | PMID
Acyl-CoA dehydrogenase (butanoyl-CoA) | Butanoyl-CoA + FAD <-> Crotonoyl-CoA + FADH2 | cytosol | 1.3.99.3 | WP_046170368.1 | -
3-hydroxyacyl-CoA dehydratase (3-hydroxybutanoyl-CoA) | (S)-3-Hydroxybutanoyl-CoA <-> Crotonoyl-CoA + H2O | cytosol | 4.2.1.55 | WP_046170337.1 | -
Acyl-CoA dehydrogenase (hexanoyl-CoA) | FAD + Hexanoyl-CoA (n-C6:0CoA) <-> FADH2 + Trans-Hex-2-enoyl-CoA | cytosol | 1.3.99.3 | WP_046170368.1 | -
3-hydroxyacyl-CoA dehydratase (3-hydroxyhexanoyl-CoA) | (S)-3-Hydroxyhexanoyl-CoA <-> H2O + Trans-Hex-2-enoyl-CoA | cytosol | 4.2.1.74 | WP_046170337.1 | -
Acyl-CoA dehydrogenase (octanoyl-CoA) | FAD + Octanoyl-CoA (n-C8:0CoA) <-> FADH2 + Trans-Oct-2-enoyl-CoA | cytosol | 1.3.99.3 | WP_046170368.1 | -
3-hydroxyacyl-CoA dehydratase (3-hydroxyoctanoyl-CoA) | (S)-3-Hydroxyoctanoyl-CoA <-> H2O + Trans-Oct-2-enoyl-CoA | cytosol | 4.2.1.74 | WP_046170337.1 | -
Acyl-CoA dehydrogenase (dodecanoyl-CoA) | Dodecanoyl-CoA (n-C12:0CoA) + FAD -> Trans-Dodec-2-enoyl-CoA + FADH2 | cytosol | 1.3.99.3 | WP_046170368.1 | -
3-hydroxyacyl-CoA dehydratase (3-hydroxydodecanoyl-CoA) | (S)-3-Hydroxydodecanoyl-CoA <-> Trans-Dodec-2-enoyl-CoA + H2O | cytosol | 4.2.1.74 | WP_046170337.1 | -
Acyl-CoA dehydrogenase (tetradecanoyl-CoA) | FAD + Tetradecanoyl-CoA (n-C14:0CoA) <-> FADH2 + Trans-Tetradec-2-enoyl-CoA | cytosol | 1.3.99.3 | WP_046170368.1 | -
3-cis-2-trans-enoyl-CoA isomerase | Tetradecenoyl-CoA (n-C14:1CoA) <-> Trans-Tetradec-2-enoyl-CoA | cytosol | 5.3.3.8 | WP_046170337.1 or WP_074797419.1 | -
3-hydroxyacyl-CoA dehydratase (3-hydroxytetradecanoyl-CoA) | (S)-3-Hydroxytetradecanoyl-CoA <-> H2O + Trans-Tetradec-2-enoyl-CoA | cytosol | 4.2.1.74 | WP_046170337.1 | -
Acyl-CoA dehydrogenase (octadecanoyl-CoA) | FAD + Stearoyl-CoA (n-C18:0CoA) <-> FADH2 + Trans-Octadec-2-enoyl-CoA | cytosol | - | WP_046170368.1 | -
3-cis-2-trans-enoyl-CoA isomerase | Octadecenoyl-CoA (n-C18:1CoA) <-> Trans-Octadec-2-enoyl-CoA | cytosol | 5.3.3.8 | WP_046170337.1 or WP_074797419.1 | -
3-hydroxyacyl-CoA dehydratase (3-hydroxyoctadecanoyl-CoA) | (S)-3-Hydroxyoctadecanoyl-CoA <-> H2O + Trans-Octadec-2-enoyl-CoA | cytosol | 4.2.1.134 | WP_046170337.1 | -
3-cis-2-trans-enoyl-CoA isomerase | Hexadecenoyl-CoA (n-C16:1CoA) <-> Trans-Hexadec-2-enoyl-CoA | cytosol | 5.3.3.8 | WP_046170337.1 or WP_074797419.1 | -
Acyl-CoA dehydrogenase (hexadecanoyl-CoA) | FAD + Palmitoyl-CoA (n-C16:0CoA) <-> FADH2 + Trans-Hexadec-2-enoyl-CoA | cytosol | 1.3.99.3 | WP_046170368.1 | -
3-hydroxyacyl-CoA dehydratase (3-hydroxyhexadecanoyl-CoA) | (S)-3-Hydroxyhexadecanoyl-CoA <-> H2O + Trans-Hexadec-2-enoyl-CoA | cytosol | 4.2.1.74 | WP_046170337.1 | -
Acetyl-CoA C-acetyltransferase | 2 Acetyl-CoA <-> Acetoacetyl-CoA + CoA | cytosol | 2.3.1.9 | WP_046169977.1 or WP_046170336.1 | -
3-hydroxyacyl-CoA dehydrogenase (acetoacetyl-CoA) | Acetoacetyl-CoA + H+ + NADH <-> (S)-3-Hydroxybutanoyl-CoA + NAD+ | cytosol | 1.1.1.35 | WP_046170337.1 or WP_046172673.1 | -
3-hydroxyacyl-CoA dehydrogenase (acetoacetyl-CoA) | (S)-3-Hydroxybutanoyl-CoA + NAD+ -> Acetoacetyl-CoA + H+ + NADH | cytosol | 1.1.1.35 | WP_046170337.1 or WP_074797419.1 | -
3-ketoacyl-CoA thiolase | Acetoacetyl-CoA + CoA -> 2 Acetyl-CoA | cytosol | 2.3.1.9 | WP_046170336.1 | -
Acetyl-CoA C-acyltransferase (butanoyl-CoA) (r) | Acetyl-CoA + Butanoyl-CoA <-> 3-Oxohexanoyl-CoA + CoA | cytosol | 2.3.1.9 | WP_046170336.1 | -
3-hydroxyacyl-CoA dehydrogenase (3-oxohexanoyl-CoA) | 3-Oxohexanoyl-CoA + H+ + NADH <-> (S)-3-Hydroxyhexanoyl-CoA + NAD+ | cytosol | 1.1.1.35 | WP_046170337.1 or WP_046172673.1 | -
3-hydroxyacyl-CoA dehydrogenase (3-oxohexanoyl-CoA) | (S)-3-Hydroxyhexanoyl-CoA + NAD+ -> 3-Oxohexanoyl-CoA + H+ + NADH | cytosol | 1.1.1.35 | WP_046170337.1 or WP_074797419.1 | -
Acetyl-CoA C-acyltransferase (hexanoyl-CoA) (r) | Acetyl-CoA + Hexanoyl-CoA (n-C6:0CoA) <-> 3-Oxooctanoyl-CoA + CoA | cytosol | 2.3.1.9 | WP_046170336.1 | -
3-hydroxyacyl-CoA dehydrogenase (3-oxooctanoyl-CoA) | 3-Oxooctanoyl-CoA + H+ + NADH <-> (S)-3-Hydroxyoctanoyl-CoA + NAD+ | cytosol | 1.1.1.35 | WP_046170337.1 or WP_046172673.1 | -
3-hydroxyacyl-CoA dehydrogenase (3-oxooctanoyl-CoA) | (S)-3-Hydroxyoctanoyl-CoA + NAD+ -> 3-Oxooctanoyl-CoA + H+ + NADH | cytosol | 1.1.1.35 | WP_046170337.1 or WP_074797419.1 | -
Acetyl-CoA C-acyltransferase (octanoyl-CoA) (r) | Acetyl-CoA + Octanoyl-CoA (n-C8:0CoA) <-> 3-Oxodecanoyl-CoA + CoA | cytosol | 2.3.1.9 | WP_046170336.1 | -
3-hydroxyacyl-CoA dehydrogenase (3-oxodecanoyl-CoA) | 3-Oxodecanoyl-CoA + H+ + NADH <-> (S)-3-Hydroxydecanoyl-CoA + NAD+ | cytosol | 1.1.1.35 | WP_046170337.1 or WP_046172673.1 | -
3-hydroxyacyl-CoA dehydratase (3-hydroxydecanoyl-CoA) | (S)-3-Hydroxydecanoyl-CoA <-> Trans-Dec-2-enoyl-CoA + H2O | cytosol | 4.2.1.74 | WP_046170337.1 | -
Acyl-CoA dehydrogenase (decanoyl-CoA) | Decanoyl-CoA (n-C10:0CoA) + FAD <-> Trans-Dec-2-enoyl-CoA + FADH2 | cytosol | 1.3.99.3 | WP_046170368.1 | -
3-hydroxyacyl-CoA dehydrogenase (3-oxodecanoyl-CoA) | (S)-3-Hydroxydecanoyl-CoA + NAD+ -> 3-Oxodecanoyl-CoA + H+ + NADH | cytosol | 1.1.1.35 | WP_046170337.1 or WP_074797419.1 | -
Acetyl-CoA C-acyltransferase (dodecanoyl-CoA) (r) | Acetyl-CoA + Dodecanoyl-CoA (n-C12:0CoA) <-> 3-Oxotetradecanoyl-CoA + CoA | cytosol | 2.3.1.9 | WP_046170336.1 | -
3-hydroxyacyl-CoA dehydrogenase (3-oxotetradecanoyl-CoA) | 3-Oxotetradecanoyl-CoA + H+ + NADH <-> (S)-3-Hydroxytetradecanoyl-CoA + NAD+ | cytosol | 1.1.1.35 | WP_046170337.1 or WP_046172673.1 | -
3-hydroxyacyl-CoA dehydrogenase (3-oxotetradecanoyl-CoA) | (S)-3-Hydroxytetradecanoyl-CoA + NAD+ -> 3-Oxotetradecanoyl-CoA + H+ + NADH | cytosol | 1.1.1.35 | WP_046170337.1 or WP_074797419.1 | -
Acetyl-CoA C-acyltransferase (tetradecanoyl-CoA) (r) | Acetyl-CoA + Tetradecanoyl-CoA (n-C14:0CoA) <-> 3-Oxohexadecanoyl-CoA + CoA | cytosol | 2.3.1.9 | WP_046170336.1 | -
3-hydroxyacyl-CoA dehydrogenase (3-oxohexadecanoyl-CoA) | 3-Oxohexadecanoyl-CoA + H+ + NADH <-> (S)-3-Hydroxyhexadecanoyl-CoA + NAD+ | cytosol | 1.1.1.35 | WP_046170337.1 or WP_046172673.1 | -
3-hydroxyacyl-CoA dehydrogenase (3-oxohexadecanoyl-CoA) | (S)-3-Hydroxyhexadecanoyl-CoA + NAD+ -> 3-Oxohexadecanoyl-CoA + H+ + NADH | cytosol | 1.1.1.35 | WP_046170337.1 or WP_074797419.1 | -
Acetyl-CoA acyltransferase (hexadecanoyl-CoA), (r) | 3-Oxooctadecanoyl-CoA + CoA <-> Acetyl-CoA + Palmitoyl-CoA (n-C16:0CoA) | cytosol | - | WP_046170336.1 | -
Acetyl-CoA carboxylase | Acetyl-CoA + ATP + Bicarbonate -> ADP + H+ + Malonyl-CoA + Phosphate | cytosol | 6.4.1.2 | WP_046169656.1 and WP_046172546.1 and WP_046172987.1 and WP_046172988.1 | -
Malonyl-CoA-ACP transacylase | Acyl carrier protein + Malonyl-CoA <-> CoA + Malonyl-[acyl-carrier protein] | cytosol | 2.3.1.86 | WP_046169331.1 or (WP_046169329.1 and WP_046169331.1) | -
Beta-ketoacyl-ACP synthase | Acetyl-ACP + H+ + Malonyl-[acyl-carrier protein] -> Acyl carrier protein + Acetoacetyl-ACP + CO2 | cytosol | 2.3.1.86 | WP_046169366.1 or WP_046169475.1 or WP_046172097.1 | -
Acetyl-CoA ACP transacylase | Acyl carrier protein + Acetyl-CoA <-> Acetyl-ACP + CoA | cytosol | 2.3.1.86 | WP_046169366.1 or WP_046169475.1 or WP_046172097.1 or (WP_046169329.1 and WP_046172040.1) or (WP_046169329.1 and WP_046172097.1) | -
Beta-ketoacyl-ACP synthase (2) | Acetyl-CoA + H+ + Malonyl-[acyl-carrier protein] -> Acetoacetyl-ACP + CO2 + CoA | cytosol | 2.3.1.180 | WP_046169366.1 or WP_046172040.1 or WP_046172097.1 | -
3-hydroxy-myristoyl-ACP synthesis | Dodecanoyl-ACP (n-C12:0ACP) + 2 H+ + Malonyl-[acyl-carrier protein] + NADPH -> (R)-3-Hydroxytetradecanoyl-[acyl-carrier protein] + Acyl carrier protein + CO2 + NADP+ | cytosol | - | (WP_046169330.1 and WP_046169366.1) or (WP_046169330.1 and WP_046169475.1) | -
Malonyl-ACP decarboxylase | H+ + Malonyl-[acyl-carrier protein] -> Acetyl-ACP + CO2 | cytosol | 4.1.1.87 | WP_046169366.1 or WP_046169475.1 or WP_046172097.1 | -
Acetyl-CoA C-acyltransferase (decanoyl-CoA) (r) | 3-Oxododecanoyl-CoA + CoA -> Acetyl-CoA + Decanoyl-CoA (n-C10:0CoA) | cytosol | 2.3.1.9 | WP_046170336.1 | -
CDP-Diacylglycerol pyrophostatase (Ecoli) | H2O + 0.02 CDPdiacylglycerol (E coli) -> CMP + 2 H+ + 0.02 Phosphatidate (E.coli) | cytosol | - | - | -
CDP-Diacylglycerol synthetase (Ecoli) | CTP + H+ + 0.02 Phosphatidate (E.coli) <-> Diphosphate + 0.02 CDPdiacylglycerol (E coli) | cytosol | - | WP_082101925.1 | -
3-hydroxyacyl-CoA dehydrogenase (3-oxododecanoyl-CoA) | 3-Oxododecanoyl-CoA + H+ + NADH <-> (S)-3-Hydroxydodecanoyl-CoA + NAD+ | cytosol | 1.1.1.35 | WP_046170337.1 or WP_046172673.1 | -
3-hydroxyacyl-CoA dehydrogenase (3-oxododecanoyl-CoA) | (S)-3-Hydroxydodecanoyl-CoA + NAD+ -> 3-Oxododecanoyl-CoA + H+ + NADH | cytosol | 1.1.1.35 | WP_046170337.1 or WP_074797419.1 | -
3-hydroxyacyl-CoA dehydrogenase (3-oxooctadecanoyl-CoA), peroxisomal | 3-Oxooctadecanoyl-CoA + H+ + NADH <-> (S)-3-Hydroxyoctadecanoyl-CoA + NAD+ | cytosol | 1.1.1.35 | WP_046170337.1 or WP_046172673.1 | -
3-hydroxyacyl-CoA dehydrogenase (3-oxooctadecanoyl-CoA) | (S)-3-Hydroxyoctadecanoyl-CoA + NAD+ -> 3-Oxooctadecanoyl-CoA + H+ + NADH | cytosol | 1.1.1.35 | WP_046170337.1 or WP_074797419.1 | -

Subsystem: Membrane Lipid Metabolism